Organism: Setaria viridis
Source: MapMan bin assignment (PLAZA 5.0)

Genes assigned to this bin (24):
LOC117833663, LOC117846254, LOC117846261, LOC117847551, LOC117849210, LOC117850707, LOC117853813, LOC117855344, LOC117855600, LOC117861770, LOC117862819, LOC117863327, LOC117863417, LOC117864206, LOC117864233, LOC117864283, LOC117864437, LOC117864581, LOC117865167, LOC117865326, LOC117865424, LOC117865497, LOC117865498, Sevir.7G082300

MapMan bin: Nutrient uptake > metal homeostasis > iron > chelation-based strategy uptake > ferric cation-chelator transporter (YSL)
Identifier: 25.4.2.2.2
Parent bin: Nutrient uptake > metal homeostasis > iron > chelation-based strategy uptake
